Protoporphyrin-IX biosynthesis in Psychrobacillus vulpis

Class: Porphyrin-containing compound metabolism. Proteins placed by automatic annotation (unreviewed entries).

Sub-pathway: 5-aminolevulinate from L-glutamyl-tRNA(Glu)
Step 1 of 2: glutamyl-tRNA reductase (EC 1.2.1.70). Genes: hemA (FG384_10660, A0A544TR42)
  (S)-4-amino-5-oxopentanoate + tRNA(Glu) + NADP(+) = L-glutamyl-tRNA(Glu) + NADPH + H(+) [RHEA:12344]
Step 2 of 2: glutamate-1-semialdehyde 2,1-aminomutase (EC 5.4.3.8). Genes: hemL (FG384_12790, A0A544TPB8), hemL (FG384_10685, A0A544TR46)
  (S)-4-amino-5-oxopentanoate = 5-aminolevulinate [RHEA:14265]

Sub-pathway: coproporphyrinogen-III from 5-aminolevulinate
Step 1 of 4: porphobilinogen synthase (EC 4.2.1.24). Genes: hemB (FG384_10680, A0A544TR08)
  2 5-aminolevulinate = porphobilinogen + 2 H2O + H(+) [RHEA:24064]
Step 3 of 4: uroporphyrinogen-III synthase (EC 4.2.1.75). Genes: FG384_10675 (A0A544TR25)
  hydroxymethylbilane = uroporphyrinogen III + H2O [RHEA:18965]
Step 4 of 4: uroporphyrinogen decarboxylase (EC 4.1.1.37). Genes: hemE (FG384_14550, A0A544TNS2)
  uroporphyrinogen III + 4 H(+) = coproporphyrinogen III + 4 CO2 [RHEA:19865]
